MapMan bin: Protein biosynthesis > ribosome biogenesis > large ribosomal subunit (LSU) > LSU proteome > component RPL37
Species: Avicennia marina
Database: MapMan bin assignment (PLAZA 5.0)
Identifier: 17.1.2.1.39
Parent bin: Protein biosynthesis > ribosome biogenesis > large ribosomal subunit (LSU) > LSU proteome

Genes assigned to this bin (1):
- MSTRG.11066
